Glycogen biosynthesis in Reyranella soli

Class: Glycan biosynthesis. Proteins placed by automatic annotation (unreviewed entries).

Member: starch synthase (EC 2.4.1.21). Genes: glgA (RSO01_02000, A0A512N227)
  [(1->4)-alpha-D-glucosyl](n) + ADP-alpha-D-glucose = [(1->4)-alpha-D-glucosyl](n+1) + ADP + H(+) [RHEA:18189]
Other members. Genes: glgB1 (RSO01_38580, A0A512NCM3)
